L-isoleucine biosynthesis in Silvibacterium dinghuense

Class: Amino-acid biosynthesis. Proteins placed by automatic annotation (unreviewed entries).

Sub-pathway: L-isoleucine from 2-oxobutanoate
Step 1 of 4: acetolactate synthase (EC 2.2.1.6). Genes: ilvB (ESZ00_15305, A0A4Q1SBD1), ilvN (ESZ00_15310, A0A4Q1SBP6)
  2 pyruvate + H(+) = (2S)-2-acetolactate + CO2 [RHEA:25249]
Step 2 of 4: ketol-acid reductoisomerase (NADP(+)) (EC 1.1.1.86); ketol-acid reductoisomerase [NAD(P)(+)] (EC 1.1.1.383). Genes: ilvC (ESZ00_15315, A0A4Q1SCA4)
  (2R)-2,3-dihydroxy-3-methylbutanoate + NADP(+) = (2S)-2-acetolactate + NADPH + H(+) [RHEA:22068]
  (2R,3R)-2,3-dihydroxy-3-methylpentanoate + NADP(+) = (S)-2-ethyl-2-hydroxy-3-oxobutanoate + NADPH + H(+) [RHEA:13493]
Step 3 of 4: dihydroxy-acid dehydratase (EC 4.2.1.9). Genes: ilvD (ESZ00_08865, A0A4Q1SKF3)
  (2R)-2,3-dihydroxy-3-methylbutanoate = 3-methyl-2-oxobutanoate + H2O [RHEA:24809]
  (2R,3R)-2,3-dihydroxy-3-methylpentanoate = (S)-3-methyl-2-oxopentanoate + H2O [RHEA:27694]
Step 4 of 4: branched-chain-amino-acid transaminase (EC 2.6.1.42). Genes: ilvE (ESZ00_17465, A0A4Q1S9W0)
  L-isoleucine + 2-oxoglutarate = (S)-3-methyl-2-oxopentanoate + L-glutamate [RHEA:24801]
  L-valine + 2-oxoglutarate = 3-methyl-2-oxobutanoate + L-glutamate [RHEA:24813]
  L-leucine + 2-oxoglutarate = 4-methyl-2-oxopentanoate + L-glutamate [RHEA:18321]
